Arginine and proline metabolism in Acinetobacter geminorum
Subsystem of 2730922.3 (emmamglass/ProbioticsAndWomensHealth), a genome-scale metabolic model of Acinetobacter geminorum. It holds 34 reactions and 46 genes.
The model file names no subsystems; reactions are grouped by the subsystem or pathway that their identifiers have in BiGG, VMH, KEGG or MetaCyc, so a group may be only a fragment of its pathway.
Identifiers like acd:AOLE_15980 are KEGG genes, often of other species, which seem to stand in for this genome's matching genes.

1. L-erythro-4-Hydroxyglutamate:2-oxoglutarate aminotransferase (rxn32253_c), EC 2.6.1.1, 2.6.1.23
   2-Oxoglutarate + (2S,4R)-2-amino-4-hydroxypentanedioate <=> L-Glutamate + (2R)-2-hydroxy-4-oxopentanedioate  (cytosol)
   Genes: acd:AOLE_15980 or pmut:DPM13_18890 or ano:RR32_05085

2. Amino-Acid N-Acetyltransferase (rxn33610_c), EC 2.3.1.1
   Acetyl-CoA + L-Glutamate => N-Acetyl-L-glutamate + CoA + H+  (cytosol)
   Genes: pprt:ET464_07880 or nth:Nther_2394 or acw:A0J50_13980 or aex:Astex_3822 or alc:OTEC02_18625 or hau:Haur_0111

3. 2-N-acetyl-L-ornithine:L-glutamate N-acetyltransferase (rxn38121_c), EC 2.3.1.35
   N-Acetylornithine + L-Glutamate <=> Ornithine + N-Acetyl-L-glutamate  (cytosol)
   Genes: acw:A0J50_13980

4. Carbamoyl-phosphate:L-ornithine carbamoyltransferase (rxn28051_c), EC 2.1.3.3
   Ornithine + Carbamoylphosphate => Citrulline + Phosphate + H+  (cytosol)
   Genes: alc:OTEC02_07535

5. Ornithine Decarboxylase (rxn31977_c), EC 4.1.1.17
   Ornithine + H+ => Putrescine + CO2  (cytosol)
   Genes: nsh:GXM_10276

6. glutamate putrescine ligase (rxn05123_c), EC 6.3.1.11
   ATP + L-Glutamate + Putrescine => gamma-L-Glutamylputrescine + ADP + Phosphate + H+  (cytosol)
   Genes: acw:A0J50_06445

7. rxn05124 (rxn05124_c), EC 1.4.3.-, 1.4.3.M3
   H2O + O2 + gamma-L-Glutamylputrescine => gamma-glutamyl-gamma-butyraldehyde + NH3 + H2O2  (cytosol)
   Genes: aug:URS_3407 or bac:BamMC406_5161 or acal:BUM88_05255

8. Acetyl-Coa:Putrescine N-Acetyltransferase (rxn00855_c), EC 2.3.1.57
   Acetyl-CoA + Putrescine => N-Acetylputrescine + CoA + H+  (cytosol)
   Genes: acb:A1S_1602 or fnu:FN1057 or bzg:C4H11_02545

9. N-Acetylputrescine:oxygen (rxn31997_c), EC 1.4.3.4
   H2O + O2 + N-Acetylputrescine => NH3 + H2O2 + N4-Acetylaminobutanal  (cytosol)
   Genes: exm:U719_08310

10. N4-Acetylaminobutanal:NAD+ oxidoreductase (rxn33696_c), EC 1.2.1.3
   N4-Acetylaminobutanal + H2O + NAD <=> 4-Acetamidobutanoate + NADH + 2 H+  (cytosol)
   Genes: sld:T261_0279 or bxe:Bxe_A0172

11. L-Ornithine Ammonia-Lyase (Cyclizing; L-Proline-Forming) (rxn00471_c), EC 4.3.1.12
   Ornithine => L-Proline + NH3  (cytosol)
   Genes: car:cauri_1343

12. 1-pyrroline-5-carboxylate reductase (rxn38909_c), EC 1.5.1.2
   L-Proline + NADP <=> 1-Pyrroline-5-carboxylate + NADPH + 2 H+  (cytosol)
   Genes: acc:BDGL_000497 or acw:A0J50_14225

13. 1-pyrroline-5-carboxylate reductase (rxn38910_c), EC 1.5.1.2
   NAD + L-Proline <=> NADH + 2 H+ + 1-Pyrroline-5-carboxylate  (cytosol)
   Genes: acc:BDGL_000497 or acw:A0J50_14225

14. Proline Racemase (rxn00933_c), EC 5.1.1.4
   L-Proline => D-Proline  (cytosol)
   Genes: apra:G3A50_21160

15. ACETYLGLUTKIN-RXN (rxn30332_c), EC 2.7.2.8
   ATP + N-Acetyl-L-glutamate <=> ADP + n-acetylglutamyl-phosphate  (cytosol)
   Genes: acc:BDGL_000152

16. N-Acetyl-G-Glutamyl-Phosphate Reductase, Irreversible, Mitochondrial (rxn30339_c), EC 1.2.1.38
   n-acetylglutamyl-phosphate + NADPH + H+ <=> 2-Acetamido-5-oxopentanoate + NADP + Phosphate  (cytosol)
   Genes: acw:A0J50_07640

17. 2-N-acetyl-L-ornithine:2-oxoglutarate 5-aminotransferase (rxn30089_c), EC 2.6.1.11
   2-Oxoglutarate + N-Acetylornithine <=> L-Glutamate + 2-Acetamido-5-oxopentanoate  (cytosol)
   Genes: rha:RHA1_ro10420 or acc:BDGL_001416

18. N2-Succinyl-L-Ornithine:2-Oxoglutarate 5-Aminotransferase (rxn33174_c), EC 2.6.1.13, 2.6.1.81
   N2-Succinyl-L-ornithine + 2-Oxoglutarate <=> N-Succinyl-L-glutamate 5-semialdehyde + L-Glutamate  (cytosol)
   Genes: acc:BDGL_002597 or abal:ABLAC_19290

19. N-Succinyl-L-Glutamate Amidohydrolase (rxn32708_c), EC 3.5.1.96
   N-Succinyl-L-glutamate + H2O <=> L-Glutamate + Succinate  (cytosol)
   Genes: acc:BDGL_002593

20. L-Glutamate 5-semialdehyde:NAD+ oxidoreductase (rxn33820_c), EC 1.2.1.88, 1.5.1.12
   H2O + NAD + L-Glutamate5-semialdehyde <=> NADH + L-Glutamate + 2 H+  (cytosol)
   Genes: acc:BDGL_000917

21. ATP-L-glutamate 5-phosphotransferase (rxn38123_c), EC 2.7.2.11
   ATP + L-Glutamate <=> ADP + L-Glutamyl 5-phosphate  (cytosol)
   Genes: acc:BDGL_001967

22. Glutamate-5-Semialdehyde Dehydrogenase, Glyoxysome (rxn34567_c), EC 1.2.1.41
   L-Glutamyl 5-phosphate + NADPH + H+ => L-Glutamate5-semialdehyde + NADP + Phosphate  (cytosol)
   Genes: alc:OTEC02_16300

23. N-Succinyl-L-Glutamate 5-Semialdehyde:Nad+ Oxidoreductase (rxn32844_c), EC 1.2.1.-, 1.2.1.71
   H2O + NAD + N-Succinyl-L-glutamate 5-semialdehyde <=> NADH + 2 H+ + N-Succinyl-L-glutamate  (cytosol)
   Genes: acw:A0J50_01730

24. D-4-Hydroxy-2-oxoglutarate glyoxylate-lyase (rxn33259_c), EC 4.1.1.3, 4.1.2.14, 4.1.3.16
   (2R)-2-hydroxy-4-oxopentanedioate <=> Pyruvate + Glyoxalate  (cytosol)
   Genes: sti:Sthe_0488

25. Urea-1-carboxylate amidohydrolase (rxn00002_c), EC 3.5.1.54
   Allophanate + H2O + 3 H+ => 2 CO2 + 2 NH3  (cytosol)
   Genes: ndp:E2C04_14660 or acb:A1S_1269

26. 4-Guanidinobutanamide amidohydrolase (rxn38142_c), EC 3.5.1.4
   4-Guanidinobutanamide + H2O => 4-Guanidinobutanoate + NH3  (cytosol)
   Genes: vei:Veis_0353 or lagg:B0E33_10030 or acb:A1S_1865

27. 4-Aminobutyraldehyde:NAD+ oxidoreductase (rxn33132_c), EC 1.2.1.3
   4-Aminobutanal + H2O + NADP <=> GABA + NADPH + 2 H+  (cytosol)
   Genes: sld:T261_0279 or bxe:Bxe_A0172

28. 1-pyrroline dehydrogenase (rxn30209_c), EC 1.2.1.-, 1.2.1.19, 1.2.1.3
   H2O + NAD + 4-Aminobutanal <=> NADH + 2 H+ + GABA  (cytosol)
   Genes: sld:T261_0279 or bxe:Bxe_A0172

29. HPROa (rxn30397_c), EC 1.5.1.2
   trans-4-Hydroxy-L-proline + NAD <=> 3-Hydroxy-L-1-pyrroline-5-carboxylate + NADH + 2 H+  (cytosol)
   Genes: acc:BDGL_000497 or acw:A0J50_14225

30. L-hydroxyproline dehydrogenase (NADP) (rxn30398_c), EC 1.5.1.2
   NADP + trans-4-Hydroxy-L-proline <=> NADPH + 2 H+ + 3-Hydroxy-L-1-pyrroline-5-carboxylate  (cytosol)
   Genes: acc:BDGL_000497 or acw:A0J50_14225

31. L-erythro-4-Hydroxyglutamate:NAD+ oxidoreductase (rxn03424_c), EC 1.5.1.12, 1.5.99.8
   4-Hydroxy-L-glutamate + NADH + 2 H+ <=> L-4-Hydroxyglutamatesemialdehyde + H2O + NAD  (cytosol)
   Genes: acc:BDGL_000917

32. Succinyl-Coa:L-Arginine N2-Succinyltransferase (rxn33032_c), EC 2.3.1.109
   L-Arginine + Succinyl-CoA => CoA + H+ + N2-Succinyl-L-arginine  (cytosol)
   Genes: alc:OTEC02_13465 or acc:BDGL_002596

33. N2-Succinyl-L-Arginine Iminohydrolase (Decarboxylating) (rxn33730_c), EC 2.6.1.69, 3.5.3.23
   N2-Succinyl-L-arginine + 2 H2O + 2 H+ => CO2 + 2 NH3 + N2-Succinyl-L-ornithine  (cytosol)
   Genes: acc:BDGL_002594

34. 1-Pyrroline-4-hydroxy-2-carboxylate aminohydrolase (decyclizing) (rxn01635_c), EC 3.5.4.22
   NH3 + 2,5-Dioxopentanoate => 1-Pyrroline-4-hydroxy-2-carboxylate + H2O + H+  (cytosol)
   Genes: beo:BEH_14560